Mureine biosynthesis in Limnohabitans 63ED37-2

Genome GCF_001412535.1 (Betaproteobacteria); 11 of 11 orthologous groups present.

- MurA, UDP-N-acetylglucosamine enolpyruvyl transferase (COG0766; EC 2.5.1.7): L63ED372_RS12895 (WP_062406351.1, 421 aa)
- MurB, UDP-N-acetylmuramate dehydrogenase (COG0812; 1.3.1.98): L63ED372_RS03760 (WP_062403515.1, 350 aa)
- MurC, UDP-N-acetylmuramate-alanine ligase (COG0773; EC 6.3.2.8): L63ED372_RS11500 (WP_062406077.1, 474 aa), L63ED372_RS12365 (WP_062406214.1, 459 aa)
- MurD, UDP-N-acetylmuramoylalanine-D-glutamate ligase (COG0771; EC 6.3.2.9): L63ED372_RS11515 (WP_062406079.1, 585 aa)
- MurE, UDP-N-acetylmuramyl tripeptide synthase (COG0769; EC 6.3.2.13): L63ED372_RS04825 (WP_062403943.1, 858 aa), L63ED372_RS04830 (WP_062403945.1, 728 aa), L63ED372_RS11530 (WP_062406082.1, 510 aa)
- MurF, UDP-N-acetylmuramyl pentapeptide synthase (COG0770; EC 6.3.2.10): L63ED372_RS11525 (WP_062406081.1, 483 aa)
- Rfe, UDP-N-acetylmuramyl pentapeptide phosphotransferase/UDP-N-acetylglucosamine-1-phosphate transferase (COG0472; EC 2.7.8.13): L63ED372_RS11520 (WP_062406080.1, 392 aa)
- MurG, UDP-N-acetylglucosamine:LPS N-acetylglucosamine transferase (COG0707; EC 2.4.1.227): L63ED372_RS10445 (WP_062405905.1, 382 aa), L63ED372_RS11505 (WP_062406078.1, 354 aa)
- MurI, Glutamate racemase (COG0796; EC 5.1.1.3): L63ED372_RS05215 (WP_062407659.1, 284 aa)
- DdlA, D-alanine-D-alanine ligase (COG1181; EC 6.3.2.4): L63ED372_RS04825 (WP_062403943.1, 858 aa), L63ED372_RS04830 (WP_062403945.1, 728 aa), L63ED372_RS11495 (WP_062406076.1, 324 aa)
- Alr, Alanine racemase (COG0787; EC 5.1.1.1): L63ED372_RS14250 (WP_062408174.1, 365 aa)
